Organism: Solemya pervernicosa gill symbiont. Proteins placed by automatic annotation (unreviewed entries).

Sub-pathway: chorismate from D-erythrose 4-phosphate and phosphoenolpyruvate
Step 2 of 7: 3-dehydroquinate synthase (EC 4.2.3.4). Genes: aroB (BOW53_00130, A0A1T2LB07)
  7-phospho-2-dehydro-3-deoxy-D-arabino-heptonate = 3-dehydroquinate + phosphate [RHEA:21968]
Step 3 of 7: 3-dehydroquinate dehydratase (EC 4.2.1.10). Genes: aroQ (BOW53_03420, A0A1T2L910)
  3-dehydroquinate = 3-dehydroshikimate + H2O [RHEA:21096]
Step 4 of 7: shikimate dehydrogenase (NADP(+)) (EC 1.1.1.25). Genes: aroE (BOW53_04460, A0A1T2L806)
  shikimate + NADP(+) = 3-dehydroshikimate + NADPH + H(+) [RHEA:17737]
Step 5 of 7: shikimate kinase (EC 2.7.1.71). Genes: aroK (BOW53_00135, A0A1T2LB95)
  shikimate + ATP = 3-phosphoshikimate + ADP + H(+) [RHEA:13121]
Step 6 of 7: 3-phosphoshikimate 1-carboxyvinyltransferase (EC 2.5.1.19). Genes: aroA (BOW53_10455, A0A1T2L3X9)
  3-phosphoshikimate + phosphoenolpyruvate = 5-O-(1-carboxyvinyl)-3-phosphoshikimate + phosphate [RHEA:21256]
Step 7 of 7: chorismate synthase (EC 4.2.3.5). Genes: aroC (BOW53_06205, A0A1T2L6T0)
  5-O-(1-carboxyvinyl)-3-phosphoshikimate = chorismate + phosphate [RHEA:21020]

Pathway: chorismate biosynthesis (metabolic intermediate biosynthesis) in Solemya pervernicosa gill symbiont.
